Isopentenyl diphosphate biosynthesis via mevalonate pathway in Dietzia timorensis

Class: Isoprenoid biosynthesis. Proteins placed by automatic annotation (unreviewed entries).

Other members. Genes: BJL86_0265 (A0A173LFJ8), BJL86_0263 (A0A173LHJ8)
